# Pantothenate and CoA biosynthesis - Anaeromyxobacter oryzae
KEGG pathway aory00770
Organism: Anaeromyxobacter oryzae (Prokaryotes > Bacteria > Myxococcota > Anaeromyxobacter)
The steps and any description are KEGG's general ones. This genome's genes are matched to them by orthology.
Class: Metabolism > Metabolism of cofactors and vitamins

Pantothenate biosynthesis, valine/L-aspartate => pantothenate (module M00119, complete in this genome)
(1) L-Valine <=> 3-Methyl-2-oxobutanoic acid. L-Valine + 2-Oxoglutarate <=> 3-Methyl-2-oxobutanoic acid + L-Glutamate (R01214, EC 2.6.1.42). Catalysed by branched-chain amino acid aminotransferase: ilvK (AMOR_10910), ilvE (AMOR_38140), AMOR_49990.
(2) 3-Methyl-2-oxobutanoic acid => 2-Dehydropantoate. 5,10-Methylenetetrahydrofolate + 3-Methyl-2-oxobutanoic acid + H2O <=> Tetrahydrofolate + 2-Dehydropantoate (R01226, EC 2.1.2.11). Catalysed by 3-methyl-2-oxobutanoate hydroxymethyltransferase: panB (AMOR_15900).
(3) 2-Dehydropantoate <=> (R)-Pantoate. (R)-Pantoate + NADP+ <=> 2-Dehydropantoate + NADPH + H+ (R02472, EC 1.1.1.169). Catalysed by 2-dehydropantoate 2-reductase: AMOR_22260.
(4) New starting compound: L-Aspartate => beta-Alanine. L-Aspartate <=> beta-Alanine + CO2 (R00489, EC 4.1.1.11). Catalysed by aspartate 1-decarboxylase: panD (AMOR_29580).
(5) (R)-Pantoate + beta-Alanine => Pantothenate. ATP + (R)-Pantoate + beta-Alanine <=> AMP + Diphosphate + Pantothenate (R02473, EC 6.3.2.1). Catalysed by pantoate--beta-alanine ligase: panC (AMOR_15890).

Coenzyme A biosynthesis, pantothenate => CoA (module M00120, complete in this genome)
(1) Pantothenate => D-4'-Phosphopantothenate. ATP + Pantothenate <=> ADP + D-4'-Phosphopantothenate (R03018, EC 2.7.1.33). Catalysed by type III pantothenate kinase: coaX (AMOR_06160).
(2) D-4'-Phosphopantothenate => (R)-4'-Phosphopantothenoyl-L-cysteine. CTP + D-4'-Phosphopantothenate + L-Cysteine <=> CMP + Diphosphate + (R)-4'-Phosphopantothenoyl-L-cysteine (R04231, EC 6.3.2.5). Catalysed by phosphopantothenoylcysteine decarboxylase / phosphopantothenate---cysteine ligase: dfp (AMOR_05990).
(3) (R)-4'-Phosphopantothenoyl-L-cysteine => Pantetheine 4'-phosphate. (R)-4'-Phosphopantothenoyl-L-cysteine <=> Pantetheine 4'-phosphate + CO2 (R03269, EC 4.1.1.36). Catalysed by phosphopantothenoylcysteine decarboxylase / phosphopantothenate---cysteine ligase: dfp.
(4) Pantetheine 4'-phosphate <=> Dephospho-CoA. ATP + Pantetheine 4'-phosphate <=> Diphosphate + Dephospho-CoA (R03035, EC 2.7.7.3). Catalysed by pantetheine-phosphate adenylyltransferase: coaD (AMOR_56020).
(5) Dephospho-CoA => CoA. ATP + Dephospho-CoA <=> ADP + CoA (R00130, EC 2.7.1.24). Catalysed by dephospho-CoA kinase: coaE (AMOR_49440).

Pyrimidine degradation, uracil => beta-alanine, thymine => 3-aminoisobutanoate (module M00046, partly present)
(1) Uracil <=> 5,6-Dihydrouracil. 5,6-Dihydrouracil + NAD+ <=> Uracil + NADH + H+ (R00977, EC 1.3.1.1). Catalysed by dihydropyrimidine dehydrogenase (NAD+) subunit PreA: AMOR_14720.
(2) 5,6-Dihydrouracil => 3-Ureidopropionate. 5,6-Dihydrouracil + H2O <=> 3-Ureidopropionate (R02269, EC 3.5.2.2). Catalysed by dihydropyrimidinase: dht (AMOR_14740).
(3) 3-Ureidopropionate => beta-Alanine. 3-Ureidopropionate + H2O <=> beta-Alanine + CO2 + Ammonia (R00905, EC 3.5.1.6). Catalysed by beta-ureidopropionase / N-carbamoyl-L-amino-acid hydrolase: AMOR_14730.
(4) New starting compound: Thymine => (R)-5,6-Dihydrothymine. (R)-5,6-Dihydrothymine + NAD+ <=> Thymine + NADH + H+ (R11026, EC 1.3.1.1). Catalysed by dihydropyrimidine dehydrogenase (NAD+) subunit PreA: AMOR_14720.
(5) (R)-5,6-Dihydrothymine => (R)-3-Ureidoisobutyrate. (R)-5,6-Dihydrothymine + H2O <=> (R)-3-Ureidoisobutyrate (R03055, EC 3.5.2.2). Catalysed by dihydropyrimidinase: dht.
(6) (R)-3-Ureidoisobutyrate => (R)-3-Amino-2-methylpropanoate. (R)-3-Ureidoisobutyrate + H2O <=> (R)-3-Amino-2-methylpropanoate + CO2 + Ammonia (R04666, EC 3.5.1.6). Catalysed by beta-ureidopropionase / N-carbamoyl-L-amino-acid hydrolase: AMOR_14730.

Further reactions
  Pantetheine 4'-phosphate <=> Dephospho-CoA. Dephospho-CoA + H2O <=> Pantetheine 4'-phosphate + AMP (R03036, EC 3.6.1.9). Catalysed by nucleoside triphosphate diphosphatase: mazG (AMOR_48990).
  CoA + Apo-[acyl-carrier protein] => Acyl-carrier protein + Adenosine 3',5'-bisphosphate. CoA + Apo-[acyl-carrier protein] <=> Adenosine 3',5'-bisphosphate + Acyl-carrier protein (R01625, EC 2.7.8.7). Catalysed by holo-[acyl-carrier protein] synthase: acpS (AMOR_53470).
  Pyruvate => (S)-2-Acetolactate. (S)-2-Acetolactate + CO2 <=> 2 Pyruvate (R00226, EC 2.2.1.6). Catalysed by acetolactate synthase I/II/III large subunit: ilvB_2 (AMOR_58060); acetolactate synthase I/III small subunit: ilvH (AMOR_58050).
  (S)-2-Acetolactate => (R)-2,3-Dihydroxy-3-methylbutanoate. (R)-2,3-Dihydroxy-3-methylbutanoate + NADP+ <=> (S)-2-Acetolactate + NADPH + H+ (R04439, EC 1.1.1.86). Catalysed by ketol-acid reductoisomerase: ilvC (AMOR_58040).
  (R)-2,3-Dihydroxy-3-methylbutanoate => 3-Methyl-2-oxobutanoic acid. (R)-2,3-Dihydroxy-3-methylbutanoate <=> 3-Methyl-2-oxobutanoic acid + H2O (R04441, EC 4.2.1.9). Catalysed by dihydroxy-acid dehydratase: ilvD_2 (AMOR_58070), ilvD_1 (AMOR_22120).
  Pantetheine => Pantetheine 4'-phosphate. ATP + Pantetheine <=> ADP + Pantetheine 4'-phosphate (R02971, EC 2.7.1.33). Catalysed by type III pantothenate kinase: coaX.
  N-((R)-Pantothenoyl)-L-cysteine => (R)-4'-Phosphopantothenoyl-L-cysteine. ATP + N-((R)-Pantothenoyl)-L-cysteine <=> ADP + (R)-4'-Phosphopantothenoyl-L-cysteine (R04391, EC 2.7.1.33). Catalysed by type III pantothenate kinase: coaX.

Modules complete in this genome
  Valine/isoleucine biosynthesis, pyruvate => valine / 2-oxobutanoate => isoleucine (M00019)
  Pantothenate biosynthesis, valine/L-aspartate => pantothenate (M00119)
  Coenzyme A biosynthesis, pantothenate => CoA (M00120)
